Carbohydrate-active enzymes of one genome, by CAZy family (locus or protein name [GenBank protein]).
Glycoside Hydrolases (GH) in 7 proteins; GlycosylTransferases (GT) in 8 proteins; Carbohydrate Esterases (CE) in 1 proteins; Carbohydrate-Binding Modules (CBM) in 3 proteins

GH3 (2): QIA10_03105 [WNY57733.1]; QIA10_00010 [WNY57162.1]
GH23 (1): QIA10_01285 [WNY57958.1]
GH63 (1): QIA10_01865 [WNY57511.1]
GH77 (1): QIA10_00805 (MalQ) [WNY57313.1]
GH170 (1): QIA10_04730 [WNY58068.1]
GHnc (1): QIA10_02625 [WNY57646.1]
GT2 (2): QIA10_02845 [WNY57687.1]; QIA10_00945 [WNY57339.1]
GT4 (1): QIA10_02250 [WNY57577.1]
GT28 (1): QIA10_03860 (MurG) [WNY57869.1]
GT51 (1): QIA10_03685 [WNY57838.1]
GT119 (2): QIA10_01500 (FtsW) [WNY57959.1]; QIA10_03620 (RodA) [WNY57969.1]
GTnc (1): QIA10_03345 [WNY57777.1]
CE9 (1): QIA10_00730 (NagA) [WNY57298.1]
CBM50 (1): QIA10_03835 [WNY57864.1]
CBM50+CBM50 (1): QIA10_01300 [WNY57402.1]
CBM50+CBM50+CBM50 (1): QIA10_03135 [WNY57738.1]

Together, these records describe Borreliella burgdorferi Fr93.